Protoheme biosynthesis in Anopheles sinensis

Class: Porphyrin-containing compound metabolism. Proteins placed by automatic annotation (unreviewed entries).

Sub-pathway: protoheme from protoporphyrin-IX
Step 1 of 1: protoporphyrin ferrochelatase (EC 4.98.1.1). Genes: ASIC020915 (A0A084WR17)
  heme b + 2 H(+) = protoporphyrin IX + Fe(2+) [RHEA:22584]
